A KEGG organism pathway
Organism: Bos taurus (cow) (Eukaryotes > Animals > Mammals > Artiodactyla)
Projected from a reference pathway through KEGG orthologs, so not all of it need apply to this organism.

Interactions and regulation (reference wiring, genes placed by orthology)
Key: -> activation, -| inhibition, => induced expression, =| repressed expression, --- binding, -+- dissociation, ..> indirect effect, -/- lost interaction, ... state change.
ATP -| TRPM4; ABCC8
Calcium cation -> CAMK2G group (CAMK2G, CAMK2B, CAMK2A, CAMK2D)
GCG -> GLP1R
GLP1R -> GNAS
GNAS -> ADCY1 group (ADCY1, ADCY2, ADCY3, ADCY4, ADCY5, ADCY6, ADCY7, ADCY8, ADCY9)
ADCY1 group -> 3',5'-Cyclic AMP
3',5'-Cyclic AMP -> PRKACA/PRKACB/PRKX; RAPGEF4
PRKACA/PRKACB/PRKX -> CREB1 group (CREB1, ATF2, ATF4, CREB3, CREB3L3, CREB3L1, CREB3L4, CREB3L2, CREB5, ATF6B); CACNA1C group (CACNA1C, CACNA1D, CACNA1F, CACNA1S); PDX1; ITPR3
PRKACA/PRKACB/PRKX -| ABCC8
PDX1 => INS
CREB1 group => INS
RAPGEF4 -> the complex of RIMS2 + PCLO; RYR2
RAPGEF4 -| ABCC8
the complex of RIMS2 + PCLO -> RAB3A
GIP -> GPR119
GPR119 -> GNAS
ADCYAP1 -> ADCYAP1R1
ADCYAP1R1 -> GNAS; GNAQ/GNA11
GNAQ/GNA11 -> PLCB4 group (PLCB4, PLCB1, PLCB2, PLCB3)
PLCB4 group -> D-myo-Inositol 1,4,5-trisphosphate; Diacylglycerol
D-myo-Inositol 1,4,5-trisphosphate -> ITPR3
Diacylglycerol -> PRKCA/PRKCB/PRKCG
CCK -> CCKAR
CCKAR -> GNAQ/GNA11
Acetylcholine -> CHRM3
CHRM3 -> GNAQ/GNA11
Fatty acid -> FFAR1
FFAR1 -> GNAQ/GNA11

Genes
FXYD2 (281773): sodium/potassium-transporting ATPase subunit gamma [K01538]
ATP1A1 (282144): sodium/potassium-transporting ATPase subunit alpha-1 [K01539; EC 7.2.2.13]
ATP1A3 (282598): sodium/potassium-transporting ATPase subunit alpha-3 isoform X1 [K01539; EC 7.2.2.13]
ATP1A2 (515161): sodium/potassium-transporting ATPase subunit alpha-2 [K01539; EC 7.2.2.13]
ATP1A4 (537960): sodium/potassium-transporting ATPase subunit alpha-4 [K01539; EC 7.2.2.13]
ATP1B2 (282562): sodium/potassium-transporting ATPase subunit beta-2 [K01540]
ATP1B4 (510026): protein ATP1B4 [K01540]
ATP1B1 (519758): sodium/potassium-transporting ATPase subunit beta-1 [K01540]
ATP1B3 (532844): sodium/potassium-transporting ATPase subunit beta-3 [K01540]
PRKCA (282001): protein kinase C alpha type [K02677; EC 2.7.11.13]
CHRM3 (281685): muscarinic acetylcholine receptor M3 [K04131]
CCKAR (506207): cholecystokinin receptor type A [K04194]
FFAR1 (618180): free fatty acid receptor 1 [K04325]
PRKACA (282322): cAMP-dependent protein kinase catalytic subunit alpha [K04345; EC 2.7.11.11]
PRKACB (282323): cAMP-dependent protein kinase catalytic subunit beta [K04345; EC 2.7.11.11]
PRKX (505773): protein kinase, X-linked [K04345; EC 2.7.11.11]
RAPGEF4 (537312): rap guanine nucleotide exchange factor 4 [K04351]
ATF4 (509107): cyclic AMP-dependent transcription factor ATF-4 [K04374]
ATF2 (509827): cyclic AMP-dependent transcription factor ATF-2 [K04450]
CAMK2G (282162): calcium/calmodulin-dependent protein kinase type II subunit gamma [K04515; EC 2.7.11.17]
CAMK2B (525416): calcium/calmodulin-dependent protein kinase type II subunit beta [K04515; EC 2.7.11.17]
CAMK2A (530719): calcium/calmodulin-dependent protein kinase type II subunit alpha [K04515; EC 2.7.11.17]
CAMK2D (532713): calcium/calmodulin-dependent protein kinase type II subunit delta [K04515; EC 2.7.11.17]
INS (280829): insulin preproprotein [K04526]
STX1A (788566): syntaxin-1A [K04560]
GLP1R (517420): glucagon-like peptide 1 receptor [K04581]
ADCYAP1R1 (319095): pituitary adenylate cyclase-activating polypeptide type I receptor precursor [K04587]
GNAS (281793): SCG6 (secretogranin VI) isoform SCG6 precursor [K04632]
GNAQ (536654): guanine nucleotide-binding protein G(q) subunit alpha [K04634]
GNA11 (281788): guanine nucleotide-binding protein subunit alpha-11 [K04635]
CACNA1C (408015): voltage-dependent L-type calcium channel subunit alpha-1C isoform X1 [K04850]
CACNA1D (408013): voltage-dependent L-type calcium channel subunit alpha-1D [K04851]
CACNA1F (509779): voltage-dependent L-type calcium channel subunit alpha-1F [K04853]
CACNA1S (100337204): voltage-dependent L-type calcium channel subunit alpha-1S isoform X1 [K04857]
KCNMA1 (282573): calcium-activated potassium channel subunit alpha-1 [K04936]
KCNMB1 (407176): calcium-activated potassium channel subunit beta-1 [K04937]
KCNMB2 (534568): calcium-activated potassium channel subunit beta-2 [K04938]
KCNMB3 (539609): calcium-activated potassium channel subunit beta-3 [K04939]
KCNMB4 (520448): calcium-activated potassium channel subunit beta-4 [K04941]
KCNN1 (408008): small conductance calcium-activated potassium channel protein 1 [K04942]
KCNN2 (404177): small conductance calcium-activated potassium channel protein 2 isoform 1 [K04943]
KCNN3 (534180): small conductance calcium-activated potassium channel protein 3 isoform X1 [K04944]
KCNN4 (534591): intermediate conductance calcium-activated potassium channel protein 4 [K04945]
ITPR3 (281879): inositol 1,4,5-trisphosphate receptor type 3 [K04960]
RYR2 (537376): ryanodine receptor 2 isoform X1 [K04962]
TRPM4 (100295930): transient receptor potential cation channel subfamily M member 4 isoform X3 [K04979]
KCNJ11 (532060): ATP-sensitive inward rectifier potassium channel 11 [K05004]
ABCC8 (538996): ATP-binding cassette sub-family C member 8 [K05032]
CCK (617510): cholecystokinin precursor [K05226]
GIP (511073): gastric inhibitory polypeptide precursor [K05258]
GCG (280802): pro-glucagon precursor [K05259]
ADCYAP1 (615187): pituitary adenylate cyclase-activating polypeptide precursor [K05262]
KCNU1 (524144): potassium channel subfamily U member 1 [K05274]
PLCB4 (281985): 1-phosphatidylinositol 4,5-bisphosphate phosphodiesterase beta-4 [K05858; EC 3.1.4.11]
PLCB1 (287026): 1-phosphatidylinositol 4,5-bisphosphate phosphodiesterase beta-1 [K05858; EC 3.1.4.11]
PLCB2 (508888): 1-phosphatidylinositol 4,5-bisphosphate phosphodiesterase beta-2 [K05858; EC 3.1.4.11]
PLCB3 (515669): 1-phosphatidylinositol 4,5-bisphosphate phosphodiesterase beta-3 [K05858; EC 3.1.4.11]
CREB1 (281713): cyclic AMP-responsive element-binding protein 1 [K05870]
SLC2A1 (282356): solute carrier family 2, facilitated glucose transporter member 1 [K07299]
SLC2A2 (282357): solute carrier family 2, facilitated glucose transporter member 2 [K07593]
PDX1 (538927): pancreas/duodenum homeobox protein 1 [K07594]
RAB3A (282029): ras-related protein Rab-3A [K07882]
ADCY1 (281601): adenylate cyclase type 1 [K08041; EC 4.6.1.1]
ADCY2 (510708): adenylate cyclase type 2 [K08042; EC 4.6.1.1]
ADCY3 (535603): adenylate cyclase type 3 [K08043; EC 4.6.1.1]
ADCY4 (788151): adenylate cyclase type 4 [K08044; EC 4.6.1.1]
ADCY5 (505740): adenylate cyclase type 5 [K08045; EC 4.6.1.1]
ADCY6 (509936): adenylate cyclase type 6 [K08046; EC 4.6.1.1]
ADCY7 (281603): adenylate cyclase type 7 [K08047; EC 4.6.1.1]
ADCY8 (535017): adenylate cyclase type 8 [K08048; EC 4.6.1.1]
ADCY9 (525482): adenylate cyclase type 9 [K08049; EC 4.6.1.1]
GPR119 (524232): glucose-dependent insulinotropic receptor [K08424]
CREB5 (534129): cyclic AMP-responsive element-binding protein 5 [K09047]
CREB3 (281715): cyclic AMP-responsive element-binding protein 3 [K09048]
CREB3L3 (513010): cyclic AMP-responsive element-binding protein 3-like protein 3 [K09048]
CREB3L1 (513105): cyclic AMP-responsive element-binding protein 3-like protein 1 [K09048]
CREB3L4 (529566): cyclic AMP-responsive element-binding protein 3-like protein 4 isoform X5 [K09048]
CREB3L2 (785086): cyclic AMP-responsive element-binding protein 3-like protein 2 [K09048]
ATF6B (513928): cyclic AMP-dependent transcription factor ATF-6 beta [K09049]
GCK (616576): hexokinase-4 [K12407; EC 2.7.1.2]
VAMP2 (282116): vesicle-associated membrane protein 2 [K13504]
RIMS2 (535674): regulating synaptic membrane exocytosis protein 2 isoform X26 [K15297]
PCLO (517284): protein piccolo [K16882]
SNAP25 (540853): synaptosomal-associated protein 25 [K18211]
PRKCB (282325): protein kinase C beta type [K19662; EC 2.7.11.13]
PRKCG (282002): protein kinase C gamma type [K19663; EC 2.7.11.13]

Name of this pathway: Insulin secretion - Bos taurus (cow)
KEGG pathway bta04911
Class: Organismal Systems > Endocrine system

Pancreatic beta cells are specialised endocrine cells that continuously sense the levels of blood sugar and other fuels and, in response, secrete insulin to maintain normal fuel homeostasis. Glucose-induced insulin secretion and its potentiation constitute the principal mechanism of insulin release. Glucose is transported by the glucose transporter (GLUT) into the pancreatic beta-cell. Metabolism of glucose generates ATP, which inhibits ATP-sensitive K+ channels and causes voltage-dependent Ca2+ influx. Elevation of [Ca2+]i triggers exocytotic release of insulin granules. Insulin secretion is further regulated by several hormones and neurotransmitters. Peptide hormones, such as glucagon-like peptide 1 (GLP-1), increase cAMP levels and thereby potentiate insulin secretion via the combined action of PKA and Epac2. Achetylcholine (ACh), a major parasympathetic neurotransmitter, binds to Gq-coupled receptors and activates phospholipase C- (PLC-), and the stimulatory effects involve activation of protein kinase C (PKC), which stimulates exocytosis. In addition, ACh mobilizes intracellular Ca2+ by activation of IP3 receptors.
